Organism: Selaginella moellendorffii
Source: MapMan bin assignment (PLAZA 5.0)

Genes assigned to this bin (1):
- SMO147G0009

MapMan bin: Nucleotide metabolism > pyrimidines > salvage pathway > uracil phosphoribosyltransferase (UPP)
Identifier: 6.2.2.2
Parent bin: Nucleotide metabolism > pyrimidines > salvage pathway
